MapMan bin: RNA processing > organelle machinery > RNA modification > C-to-U RNA editing > PPR-type RNA editing factor activities > RNA editing factor (MEF11)
Species: Quercus lobata
Database: MapMan bin assignment (PLAZA 5.0)
Identifier: 16.11.3.3.4.9
Parent bin: RNA processing > organelle machinery > RNA modification > C-to-U RNA editing > PPR-type RNA editing factor activities

Genes assigned to this bin (1):
- LOI1 (Pentatricopeptide repeat (PPR) superfamily protein)
